Reactions with no subsystem in Thermosulfidibacter takaii ABI70S6
Subsystem of EMBL GEMs Thermosulfidibacter takaii ABI70S6, a genome-scale metabolic model of Thermosulfidibacter takaii ABI70S6. It holds 16 reactions and 15 genes.

1. Alcohol dehydrogenase (butanol) NADP depnedent, EC 1.1.1, 1.1.1.-, 1.1.1.1
   NADP+ + Butanol → Butanal + H+ + NADPH  (cytosol)
   Genes: WP_068548787.1

2. Arsenate reductase (thioredoxin), EC 1.20.4.4
   Arsenate + Reduced thioredoxin → Arsenite + H2O + Oxidized thioredoxin  (cytosol)
   Genes: WP_068550541.1

3. Cysteine transaminase irreversible, EC 2.6.1.3
   L-Glutamate + Mercaptopyruvate → 2-Oxoglutarate + L-Cysteine  (cytosol)

4. Cysteine lyase (nadph)
   L-Cysteine + H+ + NADPH → L-Alanine + Hydrogen sulfide + NADP+  (cytosol)
   Genes: WP_068550758.1

5. Biomass reaction
   0.000215957 10-Formyltetrahydrofolate + 0.497466 L-Alanine + 0.000215957 S-Adenosyl-L-methionine + 0.286451 L-Arginine + 0.233442 L-Asparagine + 0.233442 L-Aspartate + 52.4155 ATP + 0.00504062 Calcium + 0.00504062 Chloride + 0.000557809 CoA + 9.68419e-05 Co2+ + 0.129292 CTP + 0.000686609 Cu2+ + 0.0886878 L-Cysteine + 0.0253397 DATP + 0.0261638 DCTP + 0.0261638 DGTP + 0.0253397 DTTP + 0.000215957 FAD + 0.00650293 Fe2+ + 0.00756142 Fe3+ + 0.254849 L-Glutamine + 0.254849 L-Glutamate + 0.59329 Glycine + 0.208303 GTP + 47.0666 H2O + 0.0917461 L-Histidine + 0.281354 L-Isoleucine + 0.189029 Potassium + 0.436303 L-Leucine + 0.332324 L-Lysine + 0.148832 L-Methionine + 0.00840103 Magnesium + 0.000215957 5,10-Methylenetetrahydrofolate + 0.000669178 Mn2+ + 9.68419e-05 Menaquinol 8 + 0.00177318 NAD+ + 0.000432883 NADP+ + 0.179414 L-Phenylalanine + 0.214074 L-Proline + 0.000215957 Pyridoxal 5'-phosphate + 0.000215957 Riboflavin + 0.208977 L-Serine + 0.004201 Sulfate + 0.000215957 5,6,7,8-Tetrahydrofolate + 0.000215957 Thiamine diphosphate + 0.245675 L-Threonine + 0.0550478 L-Tryptophan + 0.133541 L-Tyrosine + 0.0968419 Undecaprenyl-diphospho-N-acetylmuramoyl-(N-acetylglucosamine)-L-ala-D-glu-meso-2,6-diaminopimeloyl-D-ala-D-ala + 0.139553 UTP + 0.409798 L-Valine + 0.000330231 Zinc → 52.2462 ADP + 52.2462 H+ + 52.242 Phosphate + 0.749462 Diphosphate  (cytosol)

6. SCYSSL
   2 Reduced glutathione + S-Sulfo-L-cysteine ⇌ L-Cysteine + Oxidized glutathione + H+ + Sulfite  (cytosol)

7. Sulfite reductase (ferredoxin dependent)
   8 H+ + Sulfite + 3 Ferredoxin (reduced form 4:2) → 3 H2O + Hydrogen sulfide + 3 Ferredoxin (oxidized form 4:2)  (cytosol)

8. Oxygen Independent coproporphyrinogen-III oxidase
   2 S-Adenosyl-L-methionine + Coproporphyrinogen III + 2 NADPH + 2 Ferredoxin (oxidized form 4:2) → 2 CO2 + 2 5'-Deoxyadenosine + 2 H+ + 2 L-Methionine + 2 NADP+ + Protoporphyrinogen IX + 2 Ferredoxin (reduced form 4:2)  (cytosol)
   Genes: WP_068548666.1

9. Ferredoxin : nadp reductase
   H+ + NADH + 2 NADP+ + Ferredoxin (reduced form 4:2) → NAD+ + 2 NADPH + Ferredoxin (oxidized form 4:2)  (cytosol)
   Genes: WP_068549495.1

10. Pyruvate synthase
   CoA + Pyruvate + Ferredoxin (oxidized form 4:2) ⇌ Acetyl-CoA + CO2 + H+ + Ferredoxin (reduced form 4:2)  (cytosol)
   Genes: WP_068548486.1 and WP_068548489.1 and WP_068548490.1 and WP_068550730.1

11. Hydroxymethylglutaryl CoA synthase (ir), EC 2.3.3.10
   Acetoacetyl-CoA + Acetyl-CoA + H2O → CoA + H+ + Hydroxymethylglutaryl CoA  (cytosol)
   Genes: WP_068550474.1

12. 3 hydroxyacyl CoA dehydratase  3 hydroxydodecanoyl CoA
   (S)-3-Hydroxydodecanoyl-CoA ⇌ H2O + Trans Dodec 2 enoyl CoA  (cytosol)
   Genes: WP_068550477.1

13. 3 hydroxyacyl CoA dehydrogenase  acetoacetyl CoA
   Acetoacetyl-CoA + H+ + NADH ⇌ NAD+ + S 3 Hydroxybutyryl CoA  (cytosol)
   Genes: WP_068548774.1 or WP_068549457.1

14. 3 hydroxyacyl CoA dehydratase  3 hydroxybutanoyl CoA
   S 3 Hydroxybutyryl CoA ⇌ Crotonoyl-CoA + H2O  (cytosol)
   Genes: WP_068550477.1

15. IMP cyclohydrolase, EC 3.5.4.10
   5-Formamido-1-(5-phospho-D-ribosyl)imidazole-4-carboxamide → H2O + IMP  (cytosol)
   Genes: WP_068549706.1

16. Acetohydroxy acid isomeroreductase, EC 1.1.1.86
   (S)-2-Acetolactate + H+ + NADPH → (R)-2,3-Dihydroxy-3-methylbutanoate + NADP+  (cytosol)
   Genes: WP_068550052.1